Pyridoxal 5'-phosphate biosynthesis in Veillonella montpellierensis DNF00314

Class: Cofactor biosynthesis. Proteins placed by automatic annotation (unreviewed entries).

Member: pyridoxal 5'-phosphate synthase (glutamine hydrolyzing) (EC 4.3.3.6). Genes: pdxS (HMPREF0872_07260, A0A096AI19)
  aldehydo-D-ribose 5-phosphate + D-glyceraldehyde 3-phosphate + L-glutamine = pyridoxal 5'-phosphate + L-glutamate + phosphate + 3 H2O + H(+) [RHEA:31507]
Member: pyridoxal 5'-phosphate synthase (glutamine hydrolyzing) (EC 4.3.3.6); glutaminase (EC 3.5.1.2). Genes: pdxT (HMPREF0872_07255, A0A096BVJ3)
  aldehydo-D-ribose 5-phosphate + D-glyceraldehyde 3-phosphate + L-glutamine = pyridoxal 5'-phosphate + L-glutamate + phosphate + 3 H2O + H(+) [RHEA:31507]
  L-glutamine + H2O = L-glutamate + NH4(+) [RHEA:15889]
